RNA processing > pre-mRNA splicing > U2-type-intron-specific major spliceosome > U1 small nuclear ribonucleoprotein particle (snRNP) > protein factor (U1C)
Panicum hallii, MapMan bin assignment (PLAZA 5.0)

Identifier: 16.2.1.1.3
Parent bin: RNA processing > pre-mRNA splicing > U2-type-intron-specific major spliceosome > U1 small nuclear ribonucleoprotein particle (snRNP)

Genes assigned to this bin (1):
- Pahal.1G113800
